Organism: Rattus norvegicus (translated from human by orthology)
Evidence: text mining, prediction, high-throughput screens or automatic expansion of pathway diagrams; not curated as such by hand

Text-mined or predicted regulation:
- Transcription factors without a cited paper, each regulates transcription of [this gene product]: E2f4, Egr1, Ets1, Hnf4a, Tfap2c [PAZAR, DoRothEA confidence D]; Nrf1 [ENCODE-proximal]

Target: A6J8I7
Identifier: A6J8I7